One subsystem of EMBL GEMs Rhodococcus tukisamuensis NBRC 100609, a genome-scale metabolic model of Rhodococcus tukisamuensis NBRC 100609: 12 reactions and 16 genes.
The model file names no subsystems; reactions are grouped by the subsystem or pathway that their identifiers have in BiGG, VMH, KEGG or MetaCyc, so a group may be only a fragment of its pathway.

1. Acetate kinase, EC 2.7.2.15
   Acetate + ATP <-> Acetyl phosphate + ADP  (cytosol)
   Genes: WP_072846186.1

2. Phosphotransacetylase, EC 2.3.1.8
   Acetyl-CoA + Phosphate <-> Acetyl phosphate + Coenzyme A  (cytosol)
   Genes: WP_072846185.1

3. Acetyl-CoA synthetase, EC 6.2.1.1
   Acetate + ATP + Coenzyme A -> Acetyl-CoA + AMP + Diphosphate  (cytosol)
   Genes: WP_072842857.1 or WP_072845449.1 or WP_072847211.1 or WP_072847220.1

4. Acetaldehyde dehydrogenase (acetylating), EC 1.2.1.10
   Acetaldehyde + Coenzyme A + Nicotinamide adenine dinucleotide <-> Acetyl-CoA + H+ + Nicotinamide adenine dinucleotide - reduced  (cytosol)
   Genes: WP_072843183.1 or WP_072846625.1

5. Succinyl-CoA:acetate CoA transferase, EC 2.8.3.18
   Acetate + Succinyl-CoA <-> Acetyl-CoA + Succinate  (cytosol)
   Genes: WP_072846785.1

6. Aldose reductase (acetol)
   Acetol + H+ + Nicotinamide adenine dinucleotide phosphate - reduced -> (S)-Propane-1,2-diol + Nicotinamide adenine dinucleotide phosphate  (cytosol)

7. (S)-Malate:(acceptor) oxidoreductase, EC 1.1.5.4
   Flavin adenine dinucleotide oxidized + L-Malate -> Flavin adenine dinucleotide reduced + Oxaloacetate  (cytosol)
   Genes: WP_072846357.1

8. Oxaloacetate decarboxylase, EC 4.1.1.3
   H+ + Oxaloacetate -> CO2 + Pyruvate  (cytosol)
   Genes: WP_072847377.1

9. D-Lactaldehyde NAD+ oxidoreductase (glutathione-formylating)
   Reduced glutathione + D-Lactaldehyde + Nicotinamide adenine dinucleotide <-> H+ + (R)-S-Lactoylglutathione + Nicotinamide adenine dinucleotide - reduced  (cytosol)
   Genes: WP_072846498.1

10. L LACD
   L-Lactate + 2 Ferricytochrome c -> Pyruvate + 2 Ferrocytochrome c C42H53FeN8O6S2  (cytosol)
   Genes: WP_072842755.1

11. Alcohol dehydrogenase  reverse rxn  acetaldehyde   ethanol, EC 1.1.1.71
   Acetaldehyde + H+ + Nicotinamide adenine dinucleotide - reduced -> Ethanol + Nicotinamide adenine dinucleotide  (cytosol)
   Genes: WP_072842851.1

12. Alcohol dehydrogenase (ethanol), EC 1.1.1.71
   Ethanol + Nicotinamide adenine dinucleotide <-> Acetaldehyde + H+ + Nicotinamide adenine dinucleotide - reduced  (cytosol)
   Genes: WP_072842773.1 or WP_072842851.1 or WP_072845824.1 or WP_072846498.1

Subsystem: Pyruvate metabolism